Oxidative phosphorylation in Agromyces badenianii

Class: Energy metabolism. Proteins placed by automatic annotation (unreviewed entries).

Member: cytochrome-c oxidase (EC 7.1.1.9). Genes: ctaD (DCE93_07265, A0A2S0WVW3)
  4 Fe(II)-[cytochrome c] + O2 + 8 H(+)(in) = 4 Fe(III)-[cytochrome c] + 2 H2O + 4 H(+)(out) [RHEA:11436]
